# Cell cycle organisation > mitosis and meiosis > meiotic recombination > meiotic crossover > class II interference-insensitive crossover pathway > Holliday junction resolvase (GEN1)

Organism: Acer truncatum
Source: MapMan bin assignment (PLAZA 5.0)

Genes assigned to this bin (1):
- Atru.chr5.401

Identifier: 13.3.5.5.2.3
Parent bin: Cell cycle organisation > mitosis and meiosis > meiotic recombination > meiotic crossover > class II interference-insensitive crossover pathway
